Tbkbp1
Organism: Rattus norvegicus (translated from human by orthology)
Identifier: Q6DG50
Protein name: TANK-binding kinase 1-binding protein 1

Regulation collected from pathway and interaction resources:
1. A6IH00 acts on Tbkbp1 [HINT, InnateDB, IntAct, NetPath, PhosphoPoint, SPIKE, Wang; PMID 14743216, 17568778, 21903422, 21931555, 32707033, 17145710]
2. A0A0G2JSI8 regulates transcription of Tbkbp1 [HTRIdb; PMID 20610535]
3. Binding partners, no direction known: A0A0G2JUH9 [HINT, InnateDB; PMID 21903422, 30853402, 33961781, 19820708]; A6IC17 [HINT, InnateDB, IntAct, SPIKE; PMID 17568778, 21903422, 21931555]; A6JFI0 [HINT, InnateDB; PMID 21903422, 30853402]